Organism: Tepiditoga spiralis. Proteins placed by automatic annotation (unreviewed entries).

Sub-pathway: UMP from uracil
Step 1 of 1: uracil phosphoribosyltransferase (EC 2.4.2.9). Genes: upp (OSSY52_06400, A0A7G1GAI8)
  UMP + diphosphate = 5-phospho-alpha-D-ribose 1-diphosphate + uracil [RHEA:13017]

Not placed at a step:
Other members. Genes: udk (OSSY52_11380, A0A7G1G7T1)

Pathway: UMP biosynthesis via salvage pathway (pyrimidine metabolism) in Tepiditoga spiralis.
